Organism: Miscanthus sinensis
Source: MapMan bin assignment (PLAZA 5.0)

Genes assigned to this bin (4):
Misin07G114400, Misin07G483700, Misin08G114300, Misin08G275800

MapMan bin: RNA processing > pre-mRNA splicing > U2-type-intron-specific major spliceosome > U1 small nuclear ribonucleoprotein particle (snRNP) > protein factor (U1C)
Identifier: 16.2.1.1.3
Parent bin: RNA processing > pre-mRNA splicing > U2-type-intron-specific major spliceosome > U1 small nuclear ribonucleoprotein particle (snRNP)
